Subunit: CSNK2B
Organism: Homo sapiens

Predicted complexes listed under this subunit:
- FTH1, CYP3A4, NDUFS1, CSNK2B, HMGCS1, JMJD6, FLAD1 [Compleat, NetworkBlast]